Pyridoxal 5'-phosphate biosynthesis in Saccharibacillus brassicae

Class: Cofactor biosynthesis. Proteins placed by automatic annotation (unreviewed entries).

Member: pyridoxal 5'-phosphate synthase (glutamine hydrolyzing) (EC 4.3.3.6). Genes: pdxS (FFV09_11030, A0A4Y6UW38)
  aldehydo-D-ribose 5-phosphate + D-glyceraldehyde 3-phosphate + L-glutamine = pyridoxal 5'-phosphate + L-glutamate + phosphate + 3 H2O + H(+) [RHEA:31507]
Member: pyridoxal 5'-phosphate synthase (glutamine hydrolyzing) (EC 4.3.3.6); glutaminase (EC 3.5.1.2). Genes: pdxT (FFV09_11035, A0A4Y6UZA3)
  aldehydo-D-ribose 5-phosphate + D-glyceraldehyde 3-phosphate + L-glutamine = pyridoxal 5'-phosphate + L-glutamate + phosphate + 3 H2O + H(+) [RHEA:31507]
  L-glutamine + H2O = L-glutamate + NH4(+) [RHEA:15889]
